alpha-Linolenic acid metabolism - Draconibacterium orientale
KEGG pathway dori00592
Organism: Draconibacterium orientale (Prokaryotes > Bacteria > Bacteroidota > Draconibacterium)
The steps and any description are KEGG's general ones. This genome's genes are matched to them by orthology.
Class: Metabolism > Lipid metabolism

Reactions:
* Phosphatidylcholine => (9Z,12Z,15Z)-Octadecatrienoic acid. Phosphatidylcholine + H2O <=> 1-Acyl-sn-glycero-3-phosphocholine + (9Z,12Z,15Z)-Octadecatrienoic acid (R07859, EC 3.1.1.4). Catalysed by phospholipase A1/A2: FH5T_00330.
* Phosphatidylcholine => (9Z,12Z,15Z)-Octadecatrienoic acid. Phosphatidylcholine + H2O <=> 2-Acyl-sn-glycero-3-phosphocholine + (9Z,12Z,15Z)-Octadecatrienoic acid (R07860, EC 3.1.1.32). Catalysed by phospholipase A1/A2: FH5T_00330.
